Hexose metabolism in Luteitalea pratensis

Class: Carbohydrate metabolism. Proteins placed by automatic annotation (unreviewed entries).

Member: aldose 1-epimerase (EC 5.1.3.3). Genes: mro (LuPra_01196, A0A143PIV1)
  alpha-D-glucose = beta-D-glucose [RHEA:10264]
